AGORA2 Oceanobacillus picturae strain S1: Plant polysaccharide degradation
Organism: Oceanobacillus picturae strain S1
4 reactions and 2 genes.
Reactions are grouped by the subsystem they have in other AGORA2 strains.

1. a-galactosidase (melibiose), EC 3.2.1.22
   H2O + Melibiose → D-Galactose + D-glucose  (cytoplasm)
   Genes: g.242144.CDS.2830

2. a-galactosidase (stachyose), EC 3.2.1.22
   H2O + Stachyose ⇌ D-Galactose + Raffinose  (cytoplasm)
   Genes: g.242144.CDS.2830

3. Raffinose galactohydrolase, EC 3.2.1.22
   H2O + Raffinose → D-Galactose + Sucrose  (cytoplasm)
   Genes: g.242144.CDS.2830

4. sucrose hydrolyzing enzyme, EC 3.2.1.26
   H2O + Sucrose → D-Fructose + D-glucose  (cytoplasm)
   Genes: g.242144.CDS.2639